L-histidine degradation into L-glutamate in Roseibium hamelinense

Class: Amino-acid degradation. Proteins placed by automatic annotation (unreviewed entries).

Sub-pathway: N-formimidoyl-L-glutamate from L-histidine
Step 1 of 3: histidine ammonia-lyase (EC 4.3.1.3). Genes: hutH (JM93_01081, A0A562TAF8)
  L-histidine = trans-urocanate + NH4(+) [RHEA:21232]
Step 2 of 3: urocanate hydratase (EC 4.2.1.49). Genes: hutU (JM93_01078, A0A562T921)
  4-imidazolone-5-propanoate = trans-urocanate + H2O [RHEA:13101]
Step 3 of 3: imidazolonepropionase (EC 3.5.2.7). Genes: hutI (JM93_01082, A0A562T995)
  4-imidazolone-5-propanoate + H2O = N-formimidoyl-L-glutamate [RHEA:23660]
